Organism: Syntrophobacter fumaroxidans MPOB, genome GCF_000014965.1 (Thermodesulfobacteriota); 6 of 8 orthologous groups of one pathway present.

- UbiE, Ubiquinone/menaquinone biosynthesis C-methylase UbiE/MenG (COG2226): SFUM_RS00785 (WP_011697026.1, 491 aa), SFUM_RS01155 (WP_011697098.1, 214 aa), SFUM_RS01230 (WP_049766251.1, 221 aa), SFUM_RS01360 (WP_011697140.1, 279 aa), SFUM_RS02620 (WP_041441513.1, 266 aa), SFUM_RS04760 (WP_011697787.1, 343 aa), SFUM_RS06210 (WP_011698054.1, 209 aa), SFUM_RS06485 (WP_011698108.1, 322 aa), SFUM_RS06835 (WP_167321324.1, 264 aa), SFUM_RS16730 (WP_011700033.1, 271 aa), SFUM_RS16915 (WP_011700070.1, 202 aa), SFUM_RS16920 (WP_011700071.1, 266 aa), SFUM_RS17240 (WP_011700137.1, 222 aa), SFUM_RS18080 (WP_011700298.1, 225 aa), SFUM_RS18400 (WP_011700358.1, 249 aa), SFUM_RS18430 (WP_011700364.1, 208 aa), SFUM_RS19135 (WP_011700496.1, 279 aa), SFUM_RS20455 (WP_011700752.1, 259 aa), SFUM_RS21240 (WP_049766255.1, 295 aa), SFUM_RS21420 (WP_011697824.1, 290 aa), SFUM_RS21980 (WP_011699950.1, 254 aa), SFUM_RS22025 (WP_011700061.1, 229 aa)
- BioF, 7-keto-8-aminopelargonate synthetase (COG0156; EC 2.3.1.47): SFUM_RS11570 (WP_011699086.1, 424 aa), SFUM_RS19190 (WP_011700507.1, 385 aa)
  6-carboxyhexanoyl-[ACP] + L-alanine + H(+) = (8S)-8-amino-7-oxononanoate + holo-[ACP] + CO2
- BioA, Adenosylmethionine-8-amino-7-oxononanoate aminotransferase (COG0161; EC 2.6.1.62): SFUM_RS11825 (WP_011699139.1, 442 aa), SFUM_RS19225 (WP_011700514.1, 455 aa)
  (8S)-8-amino-7-oxononanoate + S-adenosyl-L-methionine = S-adenosyl-4-methylsulfanyl-2-oxobutanoate + (7R,8S)-7,8-diammoniononanoate
- BioD, Dethiobiotin synthetase (COG0132; EC 6.3.3.3): SFUM_RS19185 (WP_011700506.1, 237 aa)
  (7R,8S)-7,8-diammoniononanoate + CO2 + ATP = (4R,5S)-dethiobiotin + ADP + phosphate + 3 H(+)
- BioB, Biotin synthase (COG0502; EC 2.8.1.6): SFUM_RS04370 (WP_011697711.1, 344 aa), SFUM_RS09425 (WP_011698680.1, 326 aa), SFUM_RS09530 (WP_011698699.1, 360 aa)
  (4R,5S)-dethiobiotin + (sulfur carrier)-SH + 2 reduced [2Fe-2S]-[ferredoxin] + 2 S-adenosyl-L-methionine = (sulfur carrier)-H + biotin + 2 5'-deoxyadenosine + 2 L-methionine + 2 oxidized [2Fe-2S]-[ferredoxin]
- BirA2, Biotin-protein ligase (COG0340; EC 6.3.4.15): SFUM_RS13535 (WP_011699455.1, 335 aa), SFUM_RS19230 (WP_208597078.1, 340 aa)
  biotin + L-lysyl-[protein] + ATP = N(6)-biotinyl-L-lysyl-[protein] + AMP + diphosphate + H(+)
Not found in this genome: CypX (COG2124), BioW (COG1424)

Pathway or system: Biotin biosynthesis.
